MapMan bin: Phytohormone action > jasmonic acid > perception and signal transduction > receptor complex > component COI
Species: Spirodela polyrhiza
Database: MapMan bin assignment (MapMan store resource 545)
Identifier: 11.7.2.1.1
Parent bin: Phytohormone action > jasmonic acid > perception and signal transduction > receptor complex

Genes assigned to this bin (2):
- spipo29g0027900
- spipo6g0077000
